Photosynthesis > CAM/C4 photosynthesis > NAD-dependent malate dehydrogenase
Zostera marina, MapMan bin assignment (PLAZA 5.0)

Identifier: 1.4.2
Parent bin: Photosynthesis > CAM/C4 photosynthesis

Genes assigned to this bin (2):
- Zosma05g29490
- Zosma06g19280
